Organism: Streptomyces coryli. Proteins placed by automatic annotation (unreviewed entries).

Sub-pathway: isopentenyl diphosphate from 1-deoxy-D-xylulose 5-phosphate
Step 1 of 6: 1-deoxy-D-xylulose-5-phosphate reductoisomerase (EC 1.1.1.267). Genes: dxr (G5C51_13250, A0A6G4U0F3)
  2-C-methyl-D-erythritol 4-phosphate + NADP(+) = 1-deoxy-D-xylulose 5-phosphate + NADPH + H(+) [RHEA:13717]
Step 2 of 6: 2-C-methyl-D-erythritol 4-phosphate cytidylyltransferase (EC 2.7.7.60). Genes: ispD (G5C51_17745, A0A6G4U0H4)
  2-C-methyl-D-erythritol 4-phosphate + CTP + H(+) = 4-CDP-2-C-methyl-D-erythritol + diphosphate [RHEA:13429]
Step 4 of 6: 2-C-methyl-D-erythritol 2,4-cyclodiphosphate synthase (EC 4.6.1.12). Genes: ispF (G5C51_17750, A0A6G4U203)
  4-CDP-2-C-methyl-D-erythritol 2-phosphate = 2-C-methyl-D-erythritol 2,4-cyclic diphosphate + CMP [RHEA:23864]
Step 5 of 6: (E)-4-hydroxy-3-methylbut-2-enyl-diphosphate synthase (flavodoxin) (EC 1.17.7.3). Genes: ispG (G5C51_13240, A0A6G4TZH4)
  (2E)-4-hydroxy-3-methylbut-2-enyl diphosphate + oxidized [flavodoxin] + H2O + 2 H(+) = 2-C-methyl-D-erythritol 2,4-cyclic diphosphate + reduced [flavodoxin] [RHEA:43604]
Step 6 of 6: 4-hydroxy-3-methylbut-2-enyl diphosphate reductase (EC 1.17.7.4). Genes: ispH (G5C51_29970, A0A6G4U796)
  isopentenyl diphosphate + 2 oxidized [2Fe-2S]-[ferredoxin] + H2O = (2E)-4-hydroxy-3-methylbut-2-enyl diphosphate + 2 reduced [2Fe-2S]-[ferredoxin] + 2 H(+) [RHEA:24488]
  dimethylallyl diphosphate + 2 oxidized [2Fe-2S]-[ferredoxin] + H2O = (2E)-4-hydroxy-3-methylbut-2-enyl diphosphate + 2 reduced [2Fe-2S]-[ferredoxin] + 2 H(+) [RHEA:24825]

Pathway: isopentenyl diphosphate biosynthesis via DXP pathway (isoprenoid biosynthesis) in Streptomyces coryli.
